Gut microbiome atlas model msp_0807: Vitamin B6 metabolism
Organism: unclassified Clostridiales 4 (metagenomic species pangenome msp_0807)
5 reactions.
The model file names no subsystems; reactions are grouped by the subsystem or pathway that their identifiers have in BiGG, VMH, KEGG or MetaCyc, so a group may be only a fragment of its pathway.

- ATP + Pyridoxal → ADP + Pyridoxal phosphate in the cytosol. ATP:pyridoxal 5'-phosphotransferase (EC 2.7.1.35), no gene assigned.
- ATP + Pyridoxol → ADP + Pyridoxine phosphate in the cytosol. ATP:pyridoxal 5'-phosphotransferase (EC 2.7.1.35), no gene assigned.
- ATP + PM → ADP + Pyridoxamine phosphate in the cytosol. ATP:pyridoxal 5'-phosphotransferase (EC 2.7.1.35), no gene assigned.
- 2-Oxoglutarate + 4-(Phosphonooxy)-threonine ⇌ L-Glutamate + 2-Oxo-3-hydroxy-4-phosphobutanoate in the cytosol. O-Phospho-4-hydroxy-L-threonine:2-oxoglutarate aminotransferase (EC 2.6.1.52), no gene assigned.
- H2O + 4-(Phosphonooxy)-threonine → Phosphate + H+ + 4-Hydroxy-L-threonine in the cytosol. O-Phospho-4-hydroxy-L-threonine phospho-lyase (adding water) (EC 4.2.3.1), no gene assigned.